Organism: Yoonia vestfoldensis SMR4r, genome GCF_002158905.1 (Alphaproteobacteria); 9 of 11 orthologous groups of one pathway present.

- PrsA, Phosphoribosylpyrophosphate synthetase (COG0462; EC 2.7.6.1): LOKVESSMR4R_RS00700 (WP_087205808.1, 339 aa)
- HisG, ATP phosphoribosyltransferase (COG0040; EC 2.4.2.17): LOKVESSMR4R_RS02970 (WP_087206236.1, 229 aa)
- HisI2, Phosphoribosyl-ATP pyrophosphohydrolase (COG0140; EC 3.6.1.31): LOKVESSMR4R_RS04785 (WP_087206543.1, 103 aa)
- HisI1, Phosphoribosyl-AMP cyclohydrolase (COG0139; EC 3.5.4.19): LOKVESSMR4R_RS07280 (WP_087207070.1, 125 aa)
- HisA, Phosphoribosylformimino-5-aminoimidazole carboxamide ribonucleotide (ProFAR) isomerase (COG0106; EC 5.3.1.16): LOKVESSMR4R_RS04795 (WP_087212619.1, 244 aa)
- HisF, Imidazole glycerol-phosphate, synthase subunit (COG0107; EC 4.3.2.10): LOKVESSMR4R_RS04790 (WP_087206544.1, 252 aa)
- HisH, Imidazole glycerol-phosphate synthase, glutamine amidotransferase subunit (COG0118; EC 4.3.2.10): LOKVESSMR4R_RS04810 (WP_087206547.1, 212 aa)
- HisB2, Imidazole glycerol-phosphate dehydratase (COG0131; EC 4.2.1.19): LOKVESSMR4R_RS04815 (WP_087212622.1, 195 aa)
- HisD, Histidinol dehydrogenase (COG0141; EC 1.1.1.23): LOKVESSMR4R_RS04360 (WP_087206470.1, 435 aa)
Not found in this genome: HisB1/GmhB (COG0241), HIS2 (COG1387)

Pathway or system: Histidine biosynthesis.
